Oxidative Phosphorylation in Bacillus cellulosilyticus DSM 2522
Subsystem of EMBL GEMs Bacillus cellulosilyticus DSM 2522, a genome-scale metabolic model of Bacillus cellulosilyticus DSM 2522. It holds 9 reactions and 12 genes.
The model file names no subsystems; reactions are grouped by the subsystem or pathway that their identifiers have in BiGG, VMH, KEGG or MetaCyc, so a group may be only a fragment of its pathway.

- Glycerol 3-phosphate + Ubiquinone-8 → Dihydroxyacetone phosphate + Ubiquinol-8 in the cytosol. Glycerol-3-phosphate dehydrogenase (ubiquinone-8), encoded by WP_041808378.1.
- Glycerol 3-phosphate + Menaquinone 8 → Dihydroxyacetone phosphate + Menaquinol 8 in the cytosol. Glycerol-3-phosphate dehydrogenase (menaquinone-8), encoded by WP_041808378.1.
- Ubiquinone-8 [cytosol] + D-Glucose [periplasm] + H2O [periplasm] → Ubiquinol-8 [cytosol] + D-Gluconate [periplasm] + H+ [periplasm]. Glucose dehydrogenase (ubiquinone-8 as acceptor) (periplasm), encoded by WP_013490302.1.
- H+ + Menaquinone 8 + NADH → Menaquinol 8 + NAD+ in the cytosol. NADH dehydrogenase (menaquinone-8 & 0 protons), encoded by WP_013487118.1.
- H+ + Menaquinone 8 + NADPH → Menaquinol 8 + NADP+ in the cytosol. NADPH Quinone Reductase (Menaquinone-8), encoded by WP_013487118.1.
- 5 H+ + 3 NADH + Nitrite → 2 H2O + 3 NAD+ + Ammonium in the cytosol. Nitrite Reductase (NADH) (EC 1.7.1.4), encoded by WP_013489939.1 or (WP_013487490.1 and WP_041808096.1).
- H+ + NADPH + Oxidized thioredoxin → NADP+ + Reduced thioredoxin in the cytosol. Thioredoxin reductase (NADPH) (EC 1.8.1.9), encoded by WP_013487332.1 or WP_013488440.1 or WP_013489859.1 or WP_013489976.1 or WP_013490803.1 or WP_087942430.1.
- 2-Demethylmenaquinone 8 + Glycerol 3-phosphate → 2-Demethylmenaquinol 8 + Dihydroxyacetone phosphate in the cytosol. Glycerol-3-phosphate dehydrogenase (demethylmenaquinone-8) (EC 1.1.99.5), encoded by WP_041808378.1.
- 2-Demethylmenaquinol 8 [cytosol] + H+ [extracellular space] + Trimethylamine N-oxide [extracellular space] → 2-Demethylmenaquinone 8 [cytosol] + H2O [extracellular space] + Trimethylamine [extracellular space]. Trimethylamine N-oxide reductase (demethylmenaquinol 8), no gene assigned.

Genes: WP_041808378.1, WP_013490302.1, WP_013487118.1, WP_013489939.1, WP_013487490.1, WP_041808096.1, WP_013487332.1, WP_013488440.1, WP_013489859.1, WP_013489976.1, WP_013490803.1, WP_087942430.1